Organism: Sequoiadendron giganteum
Source: MapMan bin assignment (PLAZA 5.0)

Genes assigned to this bin (33):
SEGI_13000, SEGI_07415, SEGI_24549, SEGI_16911, SEGI_37298, SEGI_03739, SEGI_13264, SEGI_01616, SEGI_14389, SEGI_16007, SEGI_11580, SEGI_39679, SEGI_09508, SEGI_18130, SEGI_14965, SEGI_06797, SEGI_31478, SEGI_28524, SEGI_19843, SEGI_19534, SEGI_20331, SEGI_27012, SEGI_17722, SEGI_01385, SEGI_31359,
SEGI_14371, SEGI_08274, SEGI_23615, SEGI_40744, SEGI_27227, SEGI_31621, SEGI_36696, SEGI_35620

MapMan bin: Protein modification > phosphorylation > TKL protein kinase superfamily > protein kinase (LRR-XI)
Identifier: 18.4.1.11
Parent bin: Protein modification > phosphorylation > TKL protein kinase superfamily
